Nucleotide metabolism > pyrimidines > catabolism > 5'-nucleotidase
Quercus lobata, MapMan bin assignment (PLAZA 5.0)

Identifier: 6.2.4.1
Parent bin: Nucleotide metabolism > pyrimidines > catabolism

Genes assigned to this bin (1):
- LOC115987097 (5'-nucleotidase / magnesium ion binding protein)
